(S)-3-hydroxy-3-methylglutaryl-CoA degradation in Cudoniella acicularis

Class: Metabolic intermediate metabolism. Proteins placed by automatic annotation (unreviewed entries).

Sub-pathway: acetoacetate from (S)-3-hydroxy-3-methylglutaryl-CoA
Step 1 of 1: hydroxymethylglutaryl-CoA lyase (EC 4.1.3.4). Genes: G7Y89_g4638 (A0A8H4W6I0)
  (3S)-3-hydroxy-3-methylglutaryl-CoA = acetoacetate + acetyl-CoA [RHEA:24404]
